L-histidine degradation into L-glutamate in Kribbella voronezhensis

Class: Amino-acid degradation. Proteins placed by automatic annotation (unreviewed entries).

Sub-pathway: N-formimidoyl-L-glutamate from L-histidine
Step 1 of 3: histidine ammonia-lyase (EC 4.3.1.3). Genes: EV138_3797 (A0A4R7TDI6)
  L-histidine = trans-urocanate + NH4(+) [RHEA:21232]
Step 2 of 3: urocanate hydratase (EC 4.2.1.49). Genes: hutU (EV138_3798, A0A4V3FKH4)
  4-imidazolone-5-propanoate = trans-urocanate + H2O [RHEA:13101]
Step 3 of 3: imidazolonepropionase (EC 3.5.2.7). Genes: hutI (EV138_3805, A0A4R7TDL0)
  4-imidazolone-5-propanoate + H2O = N-formimidoyl-L-glutamate [RHEA:23660]
